Tetrahydrofolate interconversion in Myroides albus

Class: One-carbon metabolism. Proteins placed by automatic annotation (unreviewed entries).

Member: glycine hydroxymethyltransferase (EC 2.1.2.1). Genes: glyA (GJV76_09125, A0A6I3LFN5)
  (6R)-5,10-methylene-5,6,7,8-tetrahydrofolate + glycine + H2O = (6S)-5,6,7,8-tetrahydrofolate + L-serine [RHEA:15481]
Member: methylenetetrahydrofolate reductase (NADH) (EC 1.5.1.54); methylenetetrahydrofolate reductase [NAD(P)H] (EC 1.5.1.20). Genes: metF (GJV76_01295, A0A6I3LJY5)
  (6S)-5-methyl-5,6,7,8-tetrahydrofolate + NAD(+) = (6R)-5,10-methylene-5,6,7,8-tetrahydrofolate + NADH + H(+) [RHEA:19821]
Member: formate--tetrahydrofolate ligase (EC 6.3.4.3). Genes: fhs (GJV76_12870, A0A6I3LSD3)
  (6S)-5,6,7,8-tetrahydrofolate + formate + ATP = (6R)-10-formyltetrahydrofolate + ADP + phosphate [RHEA:20221]
Member: methenyltetrahydrofolate cyclohydrolase (EC 3.5.4.9); methylenetetrahydrofolate dehydrogenase (NADP(+)) (EC 1.5.1.5). Genes: folD (GJV76_11260, A0A6I3LJE3)
  (6R)-5,10-methenyltetrahydrofolate + H2O = (6R)-10-formyltetrahydrofolate + H(+) [RHEA:23700]
  (6R)-5,10-methylene-5,6,7,8-tetrahydrofolate + NADP(+) = (6R)-5,10-methenyltetrahydrofolate + NADPH [RHEA:22812]
